EMBL GEMs Actinomyces coleocanis DSM 15436: Arginine and proline metabolism
Organism: Actinomyces coleocanis DSM 15436
5 reactions and 4 genes.
The model file names no subsystems; reactions are grouped by the subsystem or pathway that their identifiers have in BiGG, VMH, KEGG or MetaCyc, so a group may be only a fragment of its pathway.

1. Carbamoyl-phosphate synthase (glutamine-hydrolysing), EC 6.3.5.5
   2 ATP + L-Glutamine + H2O + Bicarbonate => 2 ADP + Carbamoyl phosphate + L-Glutamate + 2 H+ + Phosphate  (cytosol)
   Genes: WP_006546161.1 or WP_006546162.1

2. 1-pyrroline-5-carboxylate dehydrogenase, EC 1.5.1.12
   1-Pyrroline-5-carboxylate + 2 H2O + NAD+ => L-Glutamate + H+ + NADH  (cytosol)
   Genes: WP_006546944.1

3. Pyrroline-5-carboxylate reductase, EC 1.5.1.2
   1-Pyrroline-5-carboxylate + 2 H+ + NADPH => NADP+ + L-Proline  (cytosol)
   Genes: WP_006546723.1

4. Proline dehydrogenase, EC 1.5.99.8
   FAD + L-Proline => 1-Pyrroline-5-carboxylate + FADH2 + H+  (cytosol)
   Genes: WP_006546944.1

5. Pyrroline-5-carboxylate reductase(nadh), EC 1.5.99.8
   1-Pyrroline-5-carboxylate + 2 H+ + NADH => NAD+ + L-Proline  (cytosol)
   Genes: WP_006546723.1